Organism: Anthoceros agrestis
Source: MapMan bin assignment (PLAZA 5.0)

Genes assigned to this bin (1):
- AagrBONN_evm.TU.Sc2ySwM_362.479

MapMan bin: Cell cycle organisation > DNA replication > elongation > single-stranded-DNA binding RPA complex > component RPA1
Identifier: 13.2.3.5.1
Parent bin: Cell cycle organisation > DNA replication > elongation > single-stranded-DNA binding RPA complex
